A KEGG organism pathway
Organism: Proteus appendicitidis (Prokaryotes > Bacteria > Enterobacteria > Proteus)
The steps and any description are KEGG's general ones. This genome's genes are matched to them by orthology.
Only part of this genome's gene assignments is listed here.

[Reaction sequence 1]
1) Pyruvate => (S)-2-Acetolactate. (S)-2-Acetolactate + CO2 <=> 2 Pyruvate (R00226, EC 2.2.1.6). Catalysed by acetolactate synthase I/II/III large subunit: ilvG (QQS39_01090), ilvB (QQS39_02085), alsS (QQS39_10285); acetolactate synthase I/III small subunit: ilvN (QQS39_02090); acetolactate synthase II small subunit: ilvM (QQS39_01095).
2) (S)-2-Acetolactate <=> 3-Hydroxy-3-methyl-2-oxobutanoic acid (R05071, EC 1.1.1.86). Catalysed by ketol-acid reductoisomerase: ilvC (QQS39_01120).
3) 3-Hydroxy-3-methyl-2-oxobutanoic acid <=> (R)-2,3-Dihydroxy-3-methylbutanoate. (R)-2,3-Dihydroxy-3-methylbutanoate + NADP+ <=> 3-Hydroxy-3-methyl-2-oxobutanoic acid + NADPH + H+ (R04440, EC 1.1.1.86). Catalysed by ketol-acid reductoisomerase: ilvC.
* Alternative to steps 2-3: (S)-2-Acetolactate => (R)-2,3-Dihydroxy-3-methylbutanoate. (R)-2,3-Dihydroxy-3-methylbutanoate + NADP+ <=> (S)-2-Acetolactate + NADPH + H+ (R04439, EC 1.1.1.86). Catalysed by ketol-acid reductoisomerase: ilvC.
4) (R)-2,3-Dihydroxy-3-methylbutanoate => 3-Methyl-2-oxobutanoic acid. (R)-2,3-Dihydroxy-3-methylbutanoate <=> 3-Methyl-2-oxobutanoic acid + H2O (R04441, EC 4.2.1.9). Catalysed by dihydroxy-acid dehydratase: ilvD (QQS39_01105).
5) 3-Methyl-2-oxobutanoic acid => L-Valine. L-Valine + 2-Oxoglutarate <=> 3-Methyl-2-oxobutanoic acid + L-Glutamate (R01214, EC 2.6.1.42). Catalysed by branched-chain amino acid aminotransferase: ilvE (QQS39_01100).
6) New starting compound: 2-Oxobutanoate => (S)-2-Aceto-2-hydroxybutanoate. Pyruvate + 2-Oxobutanoate <=> (S)-2-Aceto-2-hydroxybutanoate + CO2 (R08648, EC 2.2.1.6). Catalysed by acetolactate synthase I/II/III large subunit: ilvG, ilvB, alsS; acetolactate synthase I/III small subunit: ilvN; acetolactate synthase II small subunit: ilvM.
7) (S)-2-Aceto-2-hydroxybutanoate <=> (R)-3-Hydroxy-3-methyl-2-oxopentanoate (R05069, EC 1.1.1.86). Catalysed by ketol-acid reductoisomerase: ilvC.
8) (R)-3-Hydroxy-3-methyl-2-oxopentanoate <=> (R)-2,3-Dihydroxy-3-methylpentanoate. (R)-2,3-Dihydroxy-3-methylpentanoate + NADP+ <=> (R)-3-Hydroxy-3-methyl-2-oxopentanoate + NADPH + H+ (R05068, EC 1.1.1.86). Catalysed by ketol-acid reductoisomerase: ilvC.
9) (R)-2,3-Dihydroxy-3-methylpentanoate => (S)-3-Methyl-2-oxopentanoic acid. (R)-2,3-Dihydroxy-3-methylpentanoate <=> (S)-3-Methyl-2-oxopentanoic acid + H2O (R05070, EC 4.2.1.9). Catalysed by dihydroxy-acid dehydratase: ilvD.
10) (S)-3-Methyl-2-oxopentanoic acid => L-Isoleucine. L-Isoleucine + 2-Oxoglutarate <=> (S)-3-Methyl-2-oxopentanoic acid + L-Glutamate (R02199, EC 2.6.1.42). Catalysed by branched-chain amino acid aminotransferase: ilvE.

[Reaction sequence 2]
1) 3-Methyl-2-oxobutanoic acid + Acetyl-CoA => alpha-Isopropylmalate. alpha-Isopropylmalate + CoA <=> Acetyl-CoA + 3-Methyl-2-oxobutanoic acid + H2O (R01213, EC 2.3.3.13). Catalysed by 2-isopropylmalate synthase: leuA (QQS39_13910).
2) alpha-Isopropylmalate <=> (2R,3S)-3-Isopropylmalate. alpha-Isopropylmalate <=> 2-Isopropylmaleate + H2O (R03968, EC 4.2.1.33). Catalysed by 3-isopropylmalate/(R)-2-methylmalate dehydratase large subunit: leuC (QQS39_13920); 3-isopropylmalate/(R)-2-methylmalate dehydratase small subunit: leuD (QQS39_13925). Then: (2R,3S)-3-Isopropylmalate <=> 2-Isopropylmaleate + H2O (R04001, EC 4.2.1.33). Catalysed by 3-isopropylmalate/(R)-2-methylmalate dehydratase large subunit: leuC; 3-isopropylmalate/(R)-2-methylmalate dehydratase small subunit: leuD.
3) (2R,3S)-3-Isopropylmalate => 4-Methyl-2-oxopentanoate. (2R,3S)-3-Isopropylmalate + NAD+ <=> (2S)-2-Isopropyl-3-oxosuccinate + NADH + H+ (R04426, EC 1.1.1.85). Catalysed by 3-isopropylmalate dehydrogenase: leuB (QQS39_13915). Then: 4-Methyl-2-oxopentanoate + CO2 <=> (2S)-2-Isopropyl-3-oxosuccinate (R01652). Non-enzymatic.

[Reaction sequence 3 (genes listed for only part of it)]
1) Pyruvate => (R)-2-Methylmalate. Reaction R07399.
2) (R)-2-Methylmalate => 2-Methylmaleate. (R)-2-Methylmalate <=> 2-Methylmaleate + H2O (R03896, EC 4.2.1.35). Catalysed by 3-isopropylmalate/(R)-2-methylmalate dehydratase large subunit: leuC; 3-isopropylmalate/(R)-2-methylmalate dehydratase small subunit: leuD.
3) 2-Methylmaleate => D-erythro-3-Methylmalate. 2-Methylmaleate + H2O <=> D-erythro-3-Methylmalate (R03898, EC 4.2.1.35). Catalysed by 3-isopropylmalate/(R)-2-methylmalate dehydratase large subunit: leuC; 3-isopropylmalate/(R)-2-methylmalate dehydratase small subunit: leuD.
4) D-erythro-3-Methylmalate => 2-Oxobutanoate. 2-Oxobutanoate + CO2 + NADH + H+ <=> D-erythro-3-Methylmalate + NAD+ (R00994, EC 1.1.1.85). Catalysed by 3-isopropylmalate dehydrogenase: leuB.

[Further reactions]
* L-Threonine => 2-Oxobutanoate. L-Threonine <=> 2-Oxobutanoate + Ammonia (R00996, EC 4.3.1.19). Catalysed by threonine dehydratase: ilvA (QQS39_01110).
* 3-Methyl-2-oxobutanoic acid <=> L-Valine. L-Valine + Pyruvate <=> 3-Methyl-2-oxobutanoic acid + L-Alanine (R01215, EC 2.6.1.66). Catalysed by alanine-synthesizing transaminase: QQS39_12500.
* L-Leucine <=> 4-Methyl-2-oxopentanoate. L-Leucine + 2-Oxoglutarate <=> 4-Methyl-2-oxopentanoate + L-Glutamate (R01090, EC 2.6.1.42). Catalysed by branched-chain amino acid aminotransferase: ilvE.

Name of this pathway: Valine, leucine and isoleucine biosynthesis - Proteus appendicitidis
KEGG pathway papp00290
Class: Metabolism > Amino acid metabolism

[Modules complete in this genome]
* Valine/isoleucine biosynthesis, pyruvate => valine / 2-oxobutanoate => isoleucine (M00019)
* Isoleucine biosynthesis, threonine => 2-oxobutanoate => isoleucine (M00570)
* Leucine biosynthesis, 2-oxoisovalerate => 2-oxoisocaproate (M00432)
